TRNA-queuosine biosynthesis in Algoriphagus kandeliae

Class: tRNA modification. Proteins placed by automatic annotation (unreviewed entries).

Member: tRNA-guanosine(34) preQ1 transglycosylase (EC 2.4.2.29). Genes: tgt (E4S40_08460, A0A4Y9QYU3)
  7-aminomethyl-7-carbaguanine + guanosine(34) in tRNA = 7-aminomethyl-7-carbaguanosine(34) in tRNA + guanine [RHEA:24104]
Member: S-adenosylmethionine:tRNA ribosyltransferase-isomerase (EC 2.4.99.17). Genes: queA (E4S40_13705, A0A4Y9QM84), queA (E4S40_09650, A0A4Y9QQ15)
  7-aminomethyl-7-carbaguanosine(34) in tRNA + S-adenosyl-L-methionine = epoxyqueuosine(34) in tRNA + adenine + L-methionine + 2 H(+) [RHEA:32155]
Member: epoxyqueuosine reductase (EC 1.17.99.6). Genes: queG (E4S40_04965, A0A4Y9QVS2)
  epoxyqueuosine(34) in tRNA + AH2 = queuosine(34) in tRNA + A + H2O [RHEA:32159]
